Alanine, aspartate and glutamate metabolism - Brooklawnia propionicigenes
KEGG pathway broo00250
Organism: Brooklawnia propionicigenes (Prokaryotes > Bacteria > Actinomycetota > Brooklawnia)
Genes are placed on KEGG's reference pathway by orthology. The organism may not use every step.
Class: Metabolism > Amino acid metabolism

GABA (gamma-Aminobutyrate) shunt (module M00027, complete in this genome)
Step 1: L-Glutamate => 4-Aminobutanoate. L-Glutamate <=> 4-Aminobutanoate + CO2 (R00261, EC 4.1.1.15). Catalysed by glutamate decarboxylase: brsh051_19680.
Step 2: 4-Aminobutanoate <=> Succinate semialdehyde. 4-Aminobutanoate + 2-Oxoglutarate <=> Succinate semialdehyde + L-Glutamate (R01648, EC 2.6.1.19). Catalysed by 4-aminobutyrate aminotransferase: brsh051_17870; 4-aminobutyrate aminotransferase / (S)-3-amino-2-methylpropionate transaminase / 5-aminovalerate transaminase: gabT_1 (brsh051_06520), gabT_2 (brsh051_23730).
Step 3: Succinate semialdehyde => Succinate. Succinate semialdehyde + NAD+ + H2O <=> Succinate + NADH + H+ (R00713, EC 1.2.1.16). Catalysed by succinate-semialdehyde dehydrogenase / glutarate-semialdehyde dehydrogenase: brsh051_02160. Alternatively: Succinate semialdehyde + NADP+ + H2O <=> Succinate + NADPH + H+ (R00714, EC 1.2.1.16, 1.2.1.79). Catalysed by succinate-semialdehyde dehydrogenase / glutarate-semialdehyde dehydrogenase: brsh051_02160.

Further reactions
  L-Glutamate <=> Ammonia + 2-Oxoglutarate. L-Glutamate + NAD+ + H2O <=> 2-Oxoglutarate + Ammonia + NADH + H+ (R00243, EC 1.4.1.2). Catalysed by glutamate dehydrogenase: brsh051_27250.
  L-Glutamate <=> Ammonia + 2-Oxoglutarate. L-Glutamate + NADP+ + H2O <=> 2-Oxoglutarate + Ammonia + NADPH + H+ (R00248, EC 1.4.1.13, 1.4.1.4). Catalysed by glutamate dehydrogenase (NADP+): gdhA (brsh051_14890); glutamate synthase (NADPH) large chain: gltB (brsh051_28290); glutamate synthase (NADPH) small chain: brsh051_01500, brsh051_28300.
  L-Glutamine + 2-Oxoglutarate => L-Glutamate. 2 L-Glutamate + NADP+ <=> L-Glutamine + 2-Oxoglutarate + NADPH + H+ (R00114, EC 1.4.1.13). Catalysed by glutamate synthase (NADPH) large chain: gltB; glutamate synthase (NADPH) small chain: brsh051_01500, brsh051_28300.
  L-Glutamate => L-Glutamine. ATP + L-Glutamate + Ammonia <=> ADP + Orthophosphate + L-Glutamine (R00253, EC 6.3.1.2). Catalysed by glutamine synthetase: glnA_1 (brsh051_06020), glnA_2 (brsh051_06180).
  L-Glutamine => Ammonia + L-Glutamate. L-Glutamine + H2O <=> L-Glutamate + Ammonia (R00256, EC 3.5.1.2, 6.3.5.5). Catalysed by carbamoyl-phosphate synthase large subunit: carB (brsh051_28800); carbamoyl-phosphate synthase small subunit: carA (brsh051_28790); phosphoribosylformylglycinamidine synthase subunit PurQ / glutaminase: purQ (brsh051_07810).
  L-Glutamine => Carbamoyl phosphate. 2 ATP + L-Glutamine + HCO3- + H2O <=> 2 ADP + Orthophosphate + L-Glutamate + Carbamoyl phosphate (R00575, EC 6.3.5.5). Catalysed by carbamoyl-phosphate synthase large subunit: carB; carbamoyl-phosphate synthase small subunit: carA.
  L-Glutamine => D-Glucosamine 6-phosphate. L-Glutamine + D-Fructose 6-phosphate <=> L-Glutamate + D-Glucosamine 6-phosphate (R00768, EC 2.6.1.16). Catalysed by glutamine---fructose-6-phosphate transaminase (isomerizing): glmS (brsh051_22270).
  L-Glutamine => 5-Phosphoribosylamine. 5-Phosphoribosylamine + Diphosphate + L-Glutamate <=> L-Glutamine + 5-Phospho-alpha-D-ribose 1-diphosphate + H2O (R01072, EC 2.4.2.14). Catalysed by amidophosphoribosyltransferase: purF (brsh051_07720).
  L-Alanine <=> Pyruvate. L-Alanine + 2-Oxoglutarate <=> Pyruvate + L-Glutamate (R00258, EC 2.6.1.2). Catalysed by alanine-synthesizing transaminase: brsh051_03200.
  Pyruvate => L-Alanine. L-Alanine + NAD+ + H2O <=> Pyruvate + Ammonia + NADH + H+ (R00396, EC 1.4.1.1). Catalysed by alanine dehydrogenase: ald (brsh051_14800).
  L-Aspartate => Oxaloacetate. L-Aspartate + H2O + Oxygen <=> Oxaloacetate + Ammonia + Hydrogen peroxide (R00357, EC 1.4.3.16). Catalysed by L-aspartate oxidase: brsh051_18960.
  L-Asparagine => L-Aspartate. L-Asparagine + H2O <=> L-Aspartate + Ammonia (R00485, EC 3.5.1.1). Catalysed by L-asparaginase: ansA (brsh051_22980).
  L-Aspartate <=> L-Asparagine. ATP + L-Aspartate + L-Glutamine + H2O <=> AMP + Diphosphate + L-Asparagine + L-Glutamate (R00578, EC 6.3.5.4). Catalysed by asparagine synthase (glutamine-hydrolysing): asnB (brsh051_11010).
  L-Aspartate => N6-(1,2-Dicarboxyethyl)-AMP. GTP + IMP + L-Aspartate <=> GDP + Orthophosphate + N6-(1,2-Dicarboxyethyl)-AMP (R01135, EC 6.3.4.4). Catalysed by adenylosuccinate synthase: brsh051_05370, brsh051_07990.
  N6-(1,2-Dicarboxyethyl)-AMP => Fumarate. N6-(1,2-Dicarboxyethyl)-AMP <=> Fumarate + AMP (R01083, EC 4.3.2.2). Catalysed by adenylosuccinate lyase: purB (brsh051_07860).
  L-Aspartate => N-Carbamoyl-L-aspartate. Carbamoyl phosphate + L-Aspartate <=> Orthophosphate + N-Carbamoyl-L-aspartate (R01397, EC 2.1.3.2). Catalysed by aspartate carbamoyltransferase catalytic subunit: brsh051_06810.
  L-Aspartate => N-(L-Arginino)succinate. ATP + L-Citrulline + L-Aspartate <=> AMP + Diphosphate + N-(L-Arginino)succinate (R01954, EC 6.3.4.5). Catalysed by argininosuccinate synthase: argG (brsh051_14610).
  N-(L-Arginino)succinate => Fumarate. N-(L-Arginino)succinate <=> Fumarate + L-Arginine (R01086, EC 4.3.2.1). Catalysed by argininosuccinate lyase: argH (brsh051_03120).

Modules complete in this genome
  GABA (gamma-Aminobutyrate) shunt (M00027)
